Gut microbiome atlas model msp_0049: genome-scale metabolic model of unclassified Lachnoclostridium (metagenomic species pangenome msp_0049)
An automatically built model of a metagenomic species pangenome from the Human Gut Microbiome Atlas. It has no gene rules.

The model has 2077 reactions, 2016 metabolites and 0 genes. Metabolites by compartment: cytosol 1856, boundary 159, extracellularC 1.
The model file names no subsystems; reactions are grouped by the subsystem or pathway that their identifiers have in BiGG, VMH, KEGG or MetaCyc, so a group may be only a fragment of its pathway.

Subsystems (reactions, genes):
- Reactions with no subsystem: 560, 0
- Transport: 170, 0
- Exchange and demand reactions: 149, 0
- Purine metabolism: 79, 0
- Pyrimidine metabolism: 58, 0
- Porphyrin and chlorophyll metabolism: 43, 0
- Fatty acid biosynthesis: 37, 0
- Arginine and proline metabolism: 36, 0
- Cysteine and methionine metabolism: 32, 0
- Pentose and glucuronate interconversions: 30, 0
- Nicotinate and nicotinamide metabolism: 26, 0
- Galactose metabolism: 25, 0
- Glycine, serine and threonine metabolism: 24, 0
- Glycolysis / Gluconeogenesis: 23, 0
- Pentose phosphate pathway: 23, 0
- Amino sugar and nucleotide sugar metabolism: 22, 0
- Starch and sucrose metabolism: 20, 0
- Metabolism of xenobiotics by cytochrome P450: 19, 0
- Phenylalanine, tyrosine and tryptophan biosynthesis: 18, 0
- Fructose and mannose metabolism: 18, 0
- One carbon pool by folate: 17, 0
- Aminoacyl-tRNA biosynthesis: 17, 0
- Glyoxylate and dicarboxylate metabolism: 16, 0
- Propanoate metabolism: 16, 0
- Lysine biosynthesis: 16, 0
- Glycerophospholipid metabolism: 16, 0
- Terpenoid backbone biosynthesis: 16, 0
- Alanine, aspartate and glutamate metabolism: 15, 0
- Ubiquinone and other terpenoid-quinone biosynthesis: 15, 0
- Valine, leucine and isoleucine degradation: 15, 0
- Glycerolipid metabolism: 15, 0
- Butanoate metabolism: 14, 0
- Phenylalanine metabolism: 14, 0
- Primary bile acid biosynthesis: 14, 0
- Fatty Acid Degradation: 13, 0
- Fatty acid elongation: 13, 0
- Pantothenate and CoA biosynthesis: 12, 0
- Pyruvate metabolism: 12, 0
- Valine, leucine and isoleucine biosynthesis: 12, 0
- Ascorbate and aldarate metabolism: 12, 0
- Folate biosynthesis: 11, 0
- Tryptophan metabolism: 11, 0
- Histidine metabolism: 11, 0
- Xylene degradation: 11, 0
- Benzoate degradation: 10, 0
- Riboflavin metabolism: 10, 0
- Glutathione metabolism: 10, 0
- Vitamin B6 metabolism: 10, 0
- Citrate cycle (TCA cycle): 10, 0
- Thiamine metabolism: 10, 0
- Drug metabolism - other enzymes: 10, 0
- Methane metabolism: 9, 0
- Peptidoglycan biosynthesis: 9, 0
- Chloroalkane and chloroalkene degradation: 9, 0
- Streptomycin biosynthesis: 8, 0
- Cyanoamino acid metabolism: 8, 0
- Chlorocyclohexane and chlorobenzene degradation: 8, 0
- Nitrogen metabolism: 7, 0
- beta-Alanine metabolism: 7, 0
- Selenocompound metabolism: 7, 0
- Lysine degradation: 6, 0
- Sulfur metabolism: 6, 0
- Tyrosine metabolism: 6, 0
- Lipopolysaccharide biosynthesis: 6, 0
- alpha-Linolenic acid metabolism: 6, 0
- Phosphonate and phosphinate metabolism: 5, 0
- Inositol phosphate metabolism: 5, 0
- Aminobenzoate degradation: 5, 0
- Sphingolipid metabolism: 5, 0
- Styrene degradation: 5, 0
- Naphthalene degradation: 5, 0
- Fluorobenzoate degradation: 5, 0
- D-Alanine metabolism: 4, 0
- D-Arginine and D-ornithine metabolism: 4, 0
- Polyketide sugar unit biosynthesis: 4, 0
- Phenylpropanoid biosynthesis: 4, 0
- Steroid hormone biosynthesis: 4, 0
- Limonene and pinene degradation: 4, 0
- Taurine and hypotaurine metabolism: 3, 0
- Synthesis and degradation of ketone bodies: 3, 0
- Biotin metabolism: 3, 0
- Biosynthesis of unsaturated fatty acids: 3, 0
- Nitrotoluene degradation: 3, 0
- Geraniol degradation: 3, 0
- Dioxin degradation: 2, 0
- Carbon fixation in photosynthetic organisms: 2, 0
- L-idonate degradation: 2, 0
- Toluene degradation: 2, 0
- Caprolactam degradation: 2, 0
- C5-Branched dibasic acid metabolism: 2, 0
- D-Glutamine and D-glutamate metabolism: 2, 0
- enterobacterial common antigen biosynthesis: 2, 0
- Polycyclic aromatic hydrocarbon degradation: 2, 0
- Atrazine degradation: 2, 0
- Butirosin and neomycin biosynthesis: 2, 0
- Biosynthesis of vancomycin group antibiotics: 2, 0
- adenosylcobalamin biosynthesis II (aerobic): 2, 0
- Penicillin and cephalosporin biosynthesis: 2, 0
- Lipoic acid metabolism: 2, 0
- (aminomethyl)phosphonate degradation: 1, 0
- nylon-6 oligomer degradation: 1, 0
- pyruvate fermentation to acetate and lactate I: 1, 0
- superoxide radicals degradation: 1, 0
- glucose and glucose-1-phosphate degradation: 1, 0
- Carbon fixation pathways in prokaryotes: 1, 0
- superpathway of chorismate metabolism: 1, 0
- S-methyl-5-thio-alpha-D-ribose 1-phosphate degradation II: 1, 0
- pentose phosphate pathway (oxidative branch) I: 1, 0
- sorbitol biosynthesis II: 1, 0
- glycerol degradation V: 1, 0
- succinoglycan biosynthesis: 1, 0
- D-arabinose degradation II: 1, 0
- 4-hydroxyphenylacetate degradation: 1, 0
- sedoheptulose bisphosphate bypass: 1, 0
- L-lysine biosynthesis I: 1, 0
- glycocholate metabolism (bacteria): 1, 0
- phenylmercury acetate degradation: 1, 0
- Tropane, piperidine and pyridine alkaloid biosynthesis: 1, 0
- superpathway of pentose and pentitol degradation: 1, 0
- methylglyoxal degradation VI: 1, 0
- L-asparagine degradation III (mammalian): 1, 0
- superpathway of seleno-compound metabolism: 1, 0
- catechol degradation to beta-ketoadipate: 1, 0
- oleate beta-oxidation (isomerase-dependent, yeast): 1, 0
- lactose degradation II: 1, 0
- poly(ribitol phosphate) wall teichoic acid biosynthesis I (B. subtilis): 1, 0
- unsaturated, even numbered fatty acid beta-oxidation: 1, 0
- Isoflavonoid biosynthesis: 1, 0
- Biosynthesis of ansamycins: 1, 0
- oxalate degradation II: 1, 0
- long-chain fatty acid activation: 1, 0
- N-Glycan biosynthesis: 1, 0
- S-adenosyl-L-methionine cycle I: 1, 0
- Ether lipid metabolism: 1, 0
- Glycosphingolipid biosynthesis - ganglio series: 1, 0
- UREA CYCLE: 1, 0
- vancomycin resistance I: 1, 0
- heptadecane biosynthesis: 1, 0
- 9-decynoate biosynthesis: 1, 0
- superpathway of cytosolic glycolysis (plants), pyruvate dehydrogenase and TCA cycle: 1, 0
- superpathway of fatty acid biosynthesis II (plant): 1, 0
- superpathway of branched chain amino acid biosynthesis: 1, 0
- spermine and spermidine degradation I: 1, 0
- superpathway of phospholipid biosynthesis I (bacteria): 1, 0
- fructoselysine and psicoselysine degradation: 1, 0
- 1,5-anhydrofructose degradation: 1, 0
- Drug metabolism - cytochrome P450: 1, 0
- sulfide oxidation III (persulfide dioxygenase): 1, 0
- ketogluconate metabolism: 1, 0
- ATP biosynthesis: 1, 0
- L-leucine degradation I: 1, 0

Biomass reaction Biomass_Bacteria: 54.613 H2O + 59.98 ATP + 0.001787 NAD + 4.5e-05 NADH + 0.000335 NADPH + 0.000112 NADP + 0.000168 CoA + 0.01128 NH3 + 0.000223 FAD + 0.000223 Pyridoxal phosphate + 0.000223 S-Adenosyl-L-methionine + 0.000279 Acetyl-CoA + 0.2557 L-Glutamate + 0.000223 Heme + 0.003008 Mn2+ + 0.5953 Glycine + 0.003008 Zn2+ + 0.4991 L-Alanine + 0.2091 GTP + 0.3334 L-Lysine + 0.2342 L-Aspartate + 0.000223 GSH + 0.00376 Sulfate + 0.2874 L-Arginine + 0.1298 CTP + 0.2557 L-Glutamine + 0.2097 L-Serine + 0.000223 TPP + 0.003008 Cu2+ + 0.1493 L-Methionine + 0.1401 UTP + 0.004512 Ca2+ + 0.05523 L-Tryptophan + 0.18 L-Phenylalanine + 0.134 L-Tyrosine + 3.1e-05 Malonyl-CoA + 9.8e-05 Succinyl-CoA + 0.08899 L-Cysteine + 0.000223 Tetrahydrofolate + 0.004512 Cl- + 0.4378 L-Leucine + 0.02481 dATP + 0.03327 Putrescine + 0.0921 L-Histidine + 0.000223 5-10-Methylenetetrahydrofolate + 0.2148 L-Proline + 0.2342 L-Asparagine + 0.003008 Co2+ + 0.4119 L-Valine + 0.2465 L-Threonine + 0.000223 10-Formyltetrahydrofolate + 0.000223 Chorismate + 0.000223 Riboflavin + 0.02561 dGTP + 0.007519 Mg + 0.006744 Spermidine + 0.2823 L-Isoleucine + 0.000223 5-Methyltetrahydrofolate + 0.02561 dCTP + 0.02481 TTP + 0.000223 Siroheme + 5.5e-05 Bactoprenyl diphosphate + 0.006767 Fe2+ + 0.006767 fe3 + 0.001345 two linked disacharide tripeptide murein units (uncrosslinked, middle of chain) + 0.000605 two disacharide linked murein units, tripeptide crosslinked tetrapeptide (A2pm->D-ala) (middle of chain) + 0.005381 two linked disacharide tetrapeptide murein units (uncrosslinked, middle of chain) + 0.005448 two disacharide linked murein units, tetrapeptide corsslinked tetrapeptide (A2pm->D-ala) (middle of chain) + 0.000673 three disacharide linked murein units (tetrapeptide crosslinked tetrapeptide (A2pm->D-ala) & tetrapeptide corsslinked tetrapeptide (A2pm->D-ala)) (middle of chain) => 59.81 ADP + 58.8062 Phosphate + 0.7498 PPi + 59.81 H+ + Biomass